Pathway: Thiamine metabolism - Chlamydia caviae
KEGG pathway cca00730
Organism: Chlamydia caviae (Prokaryotes > Bacteria > Chlamydiota > Chlamydia)
The steps and any description are KEGG's general ones. This genome's genes are matched to them by orthology.
Class: Metabolism > Metabolism of cofactors and vitamins

[Thiamine salvage pathway, HMP/HET => TMP (module M00899, partly present)]
Step 1: 5-(2-Hydroxyethyl)-4-methylthiazole => 4-Methyl-5-(2-phosphooxyethyl)thiazole. ATP + 5-(2-Hydroxyethyl)-4-methylthiazole <=> ADP + 4-Methyl-5-(2-phosphooxyethyl)thiazole (R04448, EC 2.7.1.50). Catalysed by hydroxyethylthiazole kinase: thiM (CCA_00204).
Step 2: New starting compound: 4-Amino-5-hydroxymethyl-2-methylpyrimidine => 4-Amino-2-methyl-5-(phosphooxymethyl)pyrimidine. Reaction R03471. No gene is listed for this step.
Step 3: 4-Amino-2-methyl-5-(phosphooxymethyl)pyrimidine => 4-Amino-5-hydroxymethyl-2-methylpyrimidine diphosphate. Reaction R04509. No gene is listed for this step.
Step 4: 4-Amino-5-hydroxymethyl-2-methylpyrimidine diphosphate + 4-Methyl-5-(2-phosphooxyethyl)thiazole => Thiamin monophosphate. 4-Amino-5-hydroxymethyl-2-methylpyrimidine diphosphate + 4-Methyl-5-(2-phosphooxyethyl)thiazole <=> Diphosphate + Thiamin monophosphate (R03223, EC 2.5.1.3). Catalysed by thiamine-phosphate pyrophosphorylase: thiE (CCA_00203).

[Further reactions]
4-Amino-5-hydroxymethyl-2-methylpyrimidine diphosphate + 2-(2-Carboxy-4-methylthiazol-5-yl)ethyl phosphate => Thiamin monophosphate. 4-Amino-5-hydroxymethyl-2-methylpyrimidine diphosphate + 2-(2-Carboxy-4-methylthiazol-5-yl)ethyl phosphate <=> Thiamin monophosphate + Diphosphate + CO2 (R10712, EC 2.5.1.3). Catalysed by thiamine-phosphate pyrophosphorylase: thiE.
Thiamin diphosphate => Thiamin triphosphate. Thiamin diphosphate + ADP <=> Thiamin triphosphate + AMP (R11319, EC 2.7.4.3). Catalysed by adenylate kinase: adk (CCA_00535).
D-Glyceraldehyde 3-phosphate + Pyruvate => 1-Deoxy-D-xylulose 5-phosphate. Pyruvate + D-Glyceraldehyde 3-phosphate <=> 1-Deoxy-D-xylulose 5-phosphate + CO2 (R05636, EC 2.2.1.7). Catalysed by 1-deoxy-D-xylulose-5-phosphate synthase: dxs (CCA_00304).
[Enzyme]-cysteine + L-Cysteine => [Enzyme]-S-sulfanylcysteine. [Enzyme]-cysteine + L-Cysteine <=> [Enzyme]-S-sulfanylcysteine + L-Alanine (R07460, EC 2.8.1.7). Catalysed by cysteine desulfurase: CCA_00400, CCA_00905.
